Organism: Oceanimonas doudoroffii. Proteins placed by automatic annotation (unreviewed entries).

Sub-pathway: L-cysteine from L-serine
Step 1 of 2: serine O-acetyltransferase (EC 2.3.1.30). Genes: B6S08_10980 (A0A233RDM2)
  L-serine + acetyl-CoA = O-acetyl-L-serine + CoA [RHEA:24560]
Step 2 of 2: cysteine synthase (EC 2.5.1.47). Genes: B6S08_18010 (A0A233RAB1), cysK (B6S08_07195, A0A233RIQ3)
  O-acetyl-L-serine + hydrogen sulfide = L-cysteine + acetate [RHEA:14829]

Pathway: L-cysteine biosynthesis (amino-acid biosynthesis) in Oceanimonas doudoroffii.
